Chromatin organisation > DNA methylation > RNA-directed DNA methylation (RdDM) pathway > non-canonical RdDM pathway > siRNA-binding factor (AGO2)
Lonicera japonica, MapMan bin assignment (PLAZA 5.0)

Identifier: 12.5.1.15.2
Parent bin: Chromatin organisation > DNA methylation > RNA-directed DNA methylation (RdDM) pathway > non-canonical RdDM pathway

Genes assigned to this bin (1):
- Lj1C1142T12
